UMP biosynthesis via salvage pathway in Bifidobacterium vansinderenii

Class: Pyrimidine metabolism. Proteins placed by automatic annotation (unreviewed entries).

Sub-pathway: UMP from uracil
Step 1 of 1: uracil phosphoribosyltransferase (EC 2.4.2.9). Genes: upp (Tam10B_2075, A0A229VVK6)
  UMP + diphosphate = 5-phospho-alpha-D-ribose 1-diphosphate + uracil [RHEA:13017]
